One subsystem of EMBL GEMs Nostoc calcicola FACHB 389, a genome-scale metabolic model of Nostoc calcicola FACHB 389: 11 reactions and 10 genes.
The model file names no subsystems; reactions are grouped by the subsystem or pathway that their identifiers have in BiGG, VMH, KEGG or MetaCyc, so a group may be only a fragment of its pathway.

- Allantoate + H2O <-> (-)-Ureidoglycolate + Urea in the cytosol. Allantoate amidinohydrolase  reversible (EC 3.5.3.4), no gene assigned.
- ATP + Alpha-D-Ribose 5-phosphate <-> AMP + H+ + 5-Phospho-alpha-D-ribose 1-diphosphate in the cytosol. Phosphoribosylpyrophosphate synthetase (EC 2.7.6.1), encoded by WP_073639896.1.
- ATP + 5-Phospho-alpha-D-ribose 1-diphosphate -> Diphosphate + 1-(5-Phosphoribosyl)-ATP in the cytosol. ATP phosphoribosyltransferase (EC 2.4.2.17), encoded by WP_073640792.1.
- H2O + 1-(5-Phosphoribosyl)-ATP -> H+ + Diphosphate + 1-(5-Phosphoribosyl)-AMP in the cytosol. Phosphoribosyl-ATP pyrophosphatase (EC 3.6.1.31), encoded by WP_073640945.1.
- H2O + 1-(5-Phosphoribosyl)-AMP -> 1-(5-Phosphoribosyl)-5-[(5-phosphoribosylamino)methylideneamino]imidazole-4-carboxamide in the cytosol. Phosphoribosyl-AMP cyclohydrolase (EC 3.5.4.19), encoded by WP_073640945.1.
- 1-(5-Phosphoribosyl)-5-[(5-phosphoribosylamino)methylideneamino]imidazole-4-carboxamide <-> 5-[(5-phospho-1-deoxyribulos-1-ylamino)methylideneamino]-1-(5-phosphoribosyl)imidazole-4-carboxamide in the cytosol. 1-(5-phosphoribosyl)-5-[(5-phosphoribosylamino)methylideneamino)imidazole-4-carboxamide isomerase (EC 5.3.1.16), encoded by WP_073642785.1.
- L-Glutamine + 5-[(5-phospho-1-deoxyribulos-1-ylamino)methylideneamino]-1-(5-phosphoribosyl)imidazole-4-carboxamide -> 5-Amino-1-(5-Phospho-D-ribosyl)imidazole-4-carboxamide + D-erythro-1-(Imidazol-4-yl)glycerol 3-phosphate + L-Glutamate + H+ in the cytosol. Imidazole-glycerol-3-phosphate synthase (EC 4.1.3.-), encoded by WP_073643995.1 or WP_073644844.1.
- D-erythro-1-(Imidazol-4-yl)glycerol 3-phosphate -> H2O + 3-(Imidazol-4-yl)-2-oxopropyl phosphate in the cytosol. Imidazoleglycerol-phosphate dehydratase (EC 4.2.1.19), encoded by WP_073643100.1.
- L-Glutamate + 3-(Imidazol-4-yl)-2-oxopropyl phosphate -> 2-Oxoglutarate + L-Histidinol phosphate in the cytosol. Histidinol-phosphate transaminase (EC 2.6.1.9), encoded by WP_073639025.1 or WP_073640004.1.
- H2O + L-Histidinol phosphate -> L-Histidinol + Phosphate in the cytosol. Histidinol-phosphatase (EC 3.1.3.15), no gene assigned.
- H2O + L-Histidinol + 2 NAD+ -> 3 H+ + L-Histidine + 2 NADH in the cytosol. Histidinol dehydrogenase (EC 1.1.1.23), encoded by WP_073643440.1.

Subsystem: Histidine metabolism